Gut microbiome atlas model msp_0867, a genome-scale metabolic model of unclassified Clostridiales 5 (metagenomic species pangenome msp_0867): subsystems with one or two reactions
The model file names no subsystems; reactions are grouped by the subsystem or pathway that their identifiers have in BiGG, VMH, KEGG or MetaCyc, so a group may be only a fragment of its pathway.

(aminomethyl)phosphonate degradation
1. Pyrophosphate phosphohydrolase (rxn00001), EC 3.6.1.1
   H2O + PPi -> 2 Phosphate + 2 H+  (cytosol)

pyruvate fermentation to acetate and lactate I
1. pyruvate:NAD+ 2-oxidoreductase (CoA-acetylating) (rxn00154), EC 1.2.4.1, 1.8.1.4, 2.3.1.12, 1.2.1.51
   NAD + CoA + Pyruvate -> NADH + CO2 + Acetyl-CoA  (cytosol)

glucose and glucose-1-phosphate degradation
1. D-Glucose-1-phosphate phosphohydrolase (rxn00221), EC 3.1.3.10
   H2O + Glucose-1-phosphate -> Phosphate + D-Glucose + H+  (cytosol)

Carbon fixation pathways in prokaryotes
1. (3S)-Citryl-CoA oxaloacetate-lyase (rxn00259), EC 4.1.3.34
   Acetyl-CoA + Oxaloacetate -> (3S)-Citryl-CoA  (cytosol)

Synthesis and degradation of ketone bodies
1. (S)-3-Hydroxy-3-methylglutaryl-CoA acetoacetate-lyase (rxn00991), EC 4.1.3.4
   HMG-CoA <-> Acetyl-CoA + Acetoacetate  (cytosol)
2. Succinyl-CoA:3-oxo-acid CoA-transferase (rxn00290), EC 2.8.3.5
   Succinyl-CoA + Acetoacetate <-> Succinate + Acetoacetyl-CoA  (cytosol)

S-methyl-5-thio-alpha-D-ribose 1-phosphate degradation II
1. O-Acetyl-L-homoserine acetate-lyase (adding methanethiol) (rxn00453), EC 2.5.1.49, 4.2.99.10
   MTTL + O-Acetyl-L-homoserine -> Acetate + L-Methionine + H+  (cytosol)

Toluene degradation
1. 4-hydroxybenzaldehyde:NAD+ oxidoreductase (rxn00957), EC 1.2.1.28, 1.2.1.64, 1.2.1.67
   H2O + NAD + p-Hydroxybenzaldehyde -> NADH + 2 H+ + 4-Hydroxybenzoate  (cytosol)

Aminobenzoate degradation
1. Benzoyl phosphate phosphohydrolase (rxn01034), EC 3.6.1.7
   H2O + Benzoyl phosphate -> Phosphate + 2 H+ + Benzoate  (cytosol)

succinoglycan biosynthesis
1. UDP galactose:undecaprenyl-phosphate galactose phosphotransferase (rxn01119), EC 2.7.8.6
   UDP-galactose + Undecaprenylphosphate <-> UMP + alpha-D-Galactosyl-diphosphoundecaprenol  (cytosol)

4-hydroxyphenylacetate degradation
1. 4-hydroxy-2-oxo-heptandioate succinate semialdehyde-lyase (rxn01202), EC 4.1.2.-
   4-Hydroxy-2-ketopimelate <-> Pyruvate + 4-Oxobutanoate  (cytosol)

L-idonate degradation
1. D-Gluconate:NAD+ 5-oxidoreductase (rxn01276), EC 1.1.1.69
   NADH + H+ + 5-Dehydrogluconate -> NAD + GLCN  (cytosol)
2. D-Gluconate:NADP+ 5-oxidoreductase (rxn01278), EC 1.1.1.69
   NADPH + H+ + 5-Dehydrogluconate -> NADP + GLCN  (cytosol)

sedoheptulose bisphosphate bypass
1. ATP:Sedoheptulose 7-phosphate 1-phosphotransferase (rxn01343), EC 2.7.1.11
   ATP + Sedoheptulose7-phosphate -> ADP + Sedoheptulose 1,7-bisphosphate  (cytosol)

Retinol metabolism
1. Retinol:NAD+ oxidoreductase (rxn01530), EC 1.1.1.105, 1.1.1.1
   NADH + H+ + Retinal -> NAD + Retinol  (cytosol)

L-lysine biosynthesis I
1. L-Aspartate-4-semialdehyde hydro-lyase (adding pyruvate and (rxn01644), EC 4.2.1.52
   Pyruvate + L-Aspartate4-semialdehyde -> 2 H2O + H+ + Dihydrodipicolinate  (cytosol)

Cyanoamino acid metabolism
1. amygdalin beta-glucosidase (rxn02139), EC 3.2.1.117
   H2O + (R)-Amygdalin -> D-Glucose + (R)-Prunasin  (cytosol)
2. (R)-Prunasin beta-D-glucohydrolase (rxn01860), EC 3.2.1.118
   H2O + (R)-Prunasin -> D-Glucose + Mandelonitrile  (cytosol)

Polyketide sugar unit biosynthesis
1. dTDP-4-amino-4,6-dideoxy-D-glucose:2-oxoglutarate aminotransferase (rxn01999), EC 2.6.1.33
   2-Oxoglutarate + dTDP-4-amino-4,6-dideoxy-D-glucose -> L-Glutamate + dTDP-4-oxo-6-deoxy-D-glucose  (cytosol)
2. dTDP-4-oxo-2,6-dideoxy-D-glucose:NADP+ 3-oxidoreductase (rxn14275), EC 1.1.1.-
   NADPH + H+ + dTDP-3,4-dioxo-2,6-dideoxy-D-glucose <-> NADP + dTDP-4-oxo-2,6-dideoxy-D-glucose  (cytosol)

glycocholate metabolism (bacteria)
1. 3alpha,7alpha,12alpha-Trihydroxy-5beta-cholanate:NAD+ (rxn02012), EC 1.1.1.159
   NADH + H+ + 3alpha,12alpha-Dihydroxy-7-oxo-5beta-cholanate -> NAD + Cholate  (cytosol)

Tropane, piperidine and pyridine alkaloid biosynthesis
1. pseudotropine:NADP+ 3-oxidoreductase (rxn02033), EC 1.1.1.206, 1.1.1.236
   NADPH + H+ + Tropinone -> NADP + Tropine  (cytosol)

superpathway of seleno-compound metabolism
1. O3-Acetyl-L-serine acetate-lyase (adding hydrogen sulfide) (rxn02571), EC 2.5.1.47
   O-Acetyl-L-serine + Selenide <-> Acetate + H+ + Selenocysteine  (cytosol)

D-Arginine and D-ornithine metabolism
1. D-threo-2,4-diaminopentanoate:NADP+ oxidoreductase(phosphorylating) (rxn02931), EC 1.2.1.12, 1.4.1.12
   H2O + NADP + 2,4-Diaminopentanoate <-> NADPH + NH3 + H+ + 2-Amino-4-oxopentanoate  (cytosol)

enterobacterial common antigen biosynthesis
1. dTDP-4-amino-4,6-dideoxy-D-galactose:2-oxoglutarate aminotransferase (rxn03066), EC 2.6.1.59, 2.6.1.33
   2-Oxoglutarate + dTDP-4-amino-4,6-dideoxy-D-galactose -> L-Glutamate + dTDP-4-oxo-6-deoxy-D-glucose  (cytosol)
2. UDP-N-acetylglucosamine:undecaprenylphosphate N-acetylglucosamine -1-phosphate transferase (rxn08040), EC 2.7.8.33
   UDP-N-acetylglucosamine + Undecaprenylphosphate <-> UMP + Undecaprenyl diphospho N-acetyl-glucosamine  (cytosol)

lactose degradation II
1. 3-Ketolactose galactohydrolase (rxn03273), EC 3.2.1.23
   H2O + 3-Ketolactose -> beta-D-Glucose + 3-Keto-beta-D-galactose  (cytosol)

Phenylpropanoid biosynthesis
1. beta-D-Glucosyl-2-coumarinate glucohydrolase (rxn03402), EC 3.2.1.21
   H2O + beta-D-Glucosyl-2-coumarinate -> D-Glucose + 2-Coumarinate  (cytosol)

Caprolactam degradation
1. 6-Hydroxyhexanoate:NADP+ oxidoreductase (rxn03546), EC 1.1.1.2
   NADPH + H+ + 6-Oxohexanoate -> NADP + 6-Hydroxyhexanoate  (cytosol)

Chlorocyclohexane and chlorobenzene degradation
1. Chloroacetic acid halidohydrolase (rxn03599), EC 3.8.1.2, 3.8.1.3
   H2O + Chloroacetic acid <-> H+ + Cl- + Glycolate  (cytosol)

poly(ribitol phosphate) wall teichoic acid biosynthesis I (B. subtilis)
1. UDP-N-acetyl-D-mannosamine:N-acetyl-beta-D- (rxn03852), EC 2.4.1.187
   UDP-N-acetyl-D-mannosamine + Undecaprenyl diphospho N-acetyl-glucosamine <-> UDP + N-Acetyl-beta-D-mannosaminyl-1,4-N-acetyl-D- glucosaminyldiphosphoundecaprenol  (cytosol)

unsaturated, even numbered fatty acid beta-oxidation
1. rxn03874, EC 4.2.1.17
   H2O + Crotonyl-CoA <-> 3-Hydroxybutanoyl-CoA  (cytosol)

Butirosin and neomycin biosynthesis
1. FMNH2:NAD+ oxidoreductase (rxn03974), EC 1.5.1.29
   NADH + FMN + H+ -> NAD + FMNH2  (cytosol)
2. FMNH2:NADP+ oxidoreductase (rxn03975), EC 1.5.1.29
   NADPH + FMN + H+ -> NADP + FMNH2  (cytosol)

Biosynthesis of ansamycins
1. sedoheptulose-7-phosphate:D-glyceraldehyde-3-phosphate (rxn04443), EC 2.2.1.1
   ribose-5-phosphate + Aminofructose 6-phosphate -> Sedoheptulose7-phosphate + Iminoerythrose 4-phosphate  (cytosol)

Biosynthesis of vancomycin group antibiotics
1. rxn04482
   FMN + (S)-4-Hydroxymandelate -> FMNH2 + 4-Hydroxybenzoylformate  (cytosol)

Naphthalene degradation
1. alcohol:NAD+ oxidoreductase (rxn04726), EC 1.1.1.1
   NADH + H+ + 1-Naphthaldehyde -> NAD + 1-Naphthalenemethanol  (cytosol)
2. alcohol:NAD+ oxidoreductase (rxn04736), EC 1.1.1.1
   NADH + H+ + 2-Naphthaldehyde -> NAD + (2-Naphthyl)methanol  (cytosol)

Metabolism of xenobiotics by cytochrome P450
1. 1,2-Dihydronaphthalene-1,2-diol dehydrogenase (rxn04822), EC 1.3.1.20
   NADP + 1,2-Dihydronaphthalene-1,2-diol -> NADPH + H+ + 1,2-Naphthalenediol  (cytosol)
2. Trichloroethanol:NAD+ oxidoreductase (rxn04908), EC 1.1.1.1
   NADH + H+ + Chloral hydrate -> H2O + NAD + Trichloroethanol  (cytosol)

formaldehyde oxidation II (glutathione-dependent)
1. S-(hydroxymethyl)glutathione:NADP+ oxidoreductase (rxn04938), EC 1.1.1.284
   NADP + S-(Hydroxymethyl)glutathione -> NADPH + H+ + S-Formylglutathione  (cytosol)

adenosylcobalamin biosynthesis II (aerobic)
1. S-adenosyl-L-methionine:precorrin-1 C-methyltransferase (rxn05006), EC 2.1.1.107
   S-Adenosyl-homocysteine + H+ + Precorrin 2 -> S-Adenosyl-L-methionine + Precorrin 1  (cytosol)
2. S-adenosyl-L-methionine:uroporphyrinogen-III C-methyltransferase (rxn05005), EC 2.1.1.107
   S-Adenosyl-homocysteine + H+ + Precorrin 1 -> S-Adenosyl-L-methionine + UroporphyrinogenIII  (cytosol)

glycine betaine biosynthesis IV (from glycine)
1. S-adenosyl-L-methionine:sarcosine N-methyltransferase (rxn05010), EC 2.1.1.156, 2.1.1.157
   S-Adenosyl-L-methionine + Sarcosine -> S-Adenosyl-homocysteine + H+ + Dimethylglycine  (cytosol)

oxalate degradation II
1. formyl-CoA:oxalate CoA-transferase (rxn05044), EC 2.8.3.16
   Oxalate + Formyl-CoA <-> Formate + Oxalyl-CoA  (cytosol)

tetrahydropteridine recycling
1. 5,6,7,8-tetrahydropteridine:NADH+ oxidoreductase (rxn05087), EC 1.5.1.34
   NAD + Tetrahydropteridine -> NADH + H+ + Dihydropteridine  (cytosol)
2. 5,6,7,8-tetrahydropteridine:NADPH+ oxidoreductase (rxn05088), EC 1.5.1.34
   NADP + Tetrahydropteridine -> NADPH + H+ + Dihydropteridine  (cytosol)

long-chain fatty acid activation
1. fatty-acid--CoA ligase (tetradecanoate) (rxn05736), EC 6.2.1.3
   ATP + CoA + H+ + Myristic acid -> PPi + AMP + Myristoyl-CoA  (cytosol)

N-Glycan biosynthesis
1. GDPmannose:dolichyl-phosphate O-beta-D-mannosyltransferase (rxn05918), EC 2.4.1.83
   GDP-mannose + Dolichyl phosphate <-> GDP + Dolichyl phosphate D-mannose  (cytosol)

S-adenosyl-L-methionine cycle I
1. S-(5-deoxy-D-ribos-5-yl)-L-homocysteine homocysteine-lyase (rxn05958), EC 4.4.1.21
   S-Ribosylhomocysteine -> Homocysteine + 4-5-dihydroxy-2-3-pentanedione  (cytosol)

Ether lipid metabolism
1. Acetyl-CoA:1-alkyl-sn-glycero-3-phosphate 2-O-acetyltransferase (rxn06664), EC 2.3.1.51
   Acyl-CoA + 1-Alkyl-sn-glycero-3-phosphate -> CoA + 2-Acyl-1-alkyl-sn-glycero-3-phosphate  (cytosol)

Glycosphingolipid biosynthesis - ganglio series
1. N-Acetyl-D-galactosaminyl-(N-acetylneuraminyl)-D-galactosyl-D- (rxn06737), EC 3.2.1.52
   H2O + GM2 -> N-Acetyl-D-chondrosamine + GM3  (cytosol)

Penicillin and cephalosporin biosynthesis
1. Penicillin hydrolase (rxn07099), EC 3.5.2.6
   H2O + Penam -> H+ + Penicilloic acid  (cytosol)

UREA CYCLE
1. rxn07456, EC 6.3.5.5
   2 ATP + NH3 + H2CO3 -> 2 ADP + Phosphate + H+ + Carbamoylphosphate  (cytosol)

vancomycin resistance I
1. D-Ala-D-Ala dipeptidase (rxn07466), EC 3.4.13.22, 3.4.17.14
   H2O + Ala-Ala <-> 2 D-Alanine  (cytosol)

Biosynthesis of unsaturated fatty acids
1. rxn07573, EC 1.1.1.-
   NADPH + H+ + 3-Oxostearoyl-CoA -> NADP + 3-Hydroxystearoyl-CoA  (cytosol)

Lipoic acid metabolism
1. ATP:lipoate adenylyltransferase (rxn07584), EC 2.7.7.63
   ATP + H+ + Lipoate <-> PPi + Lipoyl-AMP  (cytosol)
2. rxn07585, EC 2.7.7.63
   Lipoyl-AMP + Apoprotein -> AMP + H+ + Protein N6-(lipoyl)lysine  (cytosol)

Geraniol degradation
1. 3-hydroxy-5-methylhex-4-enoyl-CoA hydro-lyase (rxn07882), EC 4.2.1.17
   H2O + (2E)-5-Methylhexa-2,4-dienoyl-CoA -> 3-Hydroxy-5-methylhex-4-enoyl-CoA  (cytosol)

superpathway of fatty acid biosynthesis II (plant)
1. fatty-acyl-ACP hydrolase (rxn08436), EC 3.1.2.14
   H2O + Palmitoyl-ACP -> H+ + Palmitate + ACP  (cytosol)

superpathway of branched chain amino acid biosynthesis
1. ketol-acid reductoisomerase (2-Acetolactate) (rxn08764), EC 1.1.1.86
   NADPH + H+ + 2-Aceto-2-hydroxybutanoate -> NADP + 2,3-Dihydroxy-3-methylvalerate  (cytosol)

superpathway of methylglyoxal degradation
1. D-lactate dehydrogenase (rxn08783), EC 1.1.2.4
   D-Lactate + Ubiquinone-8 -> Pyruvate + Ubiquinol-8  (cytosol)

superpathway of phospholipid biosynthesis I (bacteria)
1. stearoyl-glycerol-3-phosphate O-acyltransferase (rxn10204), EC 2.3.1.15
   Glycerol-3-phosphate + strcoa -> CoA + 1-octadecanoyl-sn-glycerol 3-phosphate  (cytosol)

ketogluconate metabolism
1. 2-dehydro-L-idonate:NADP+ 5-oxidoreductase (rxn14063), EC 1.1.1.274
   NADP + L-Sorbosonate <-> NADPH + H+ + 2,5-diketo-D-gluconate  (cytosol)

ATP biosynthesis
1. ATP synthase (four protons for one ATP) (periplasm) (rxn08173), EC 3.6.3.14, 7.1.2.2
   ADP [cytosol] + Phosphate [cytosol] + 4 H+ [extracellularC] -> H2O [cytosol] + ATP [cytosol] + 3 H+ [cytosol]

L-leucine degradation I
1. 4-Methyl-2-oxopentanoate:NAD+ oxidoreductase (rxn01207_1), EC 1.2.1.25
   ADP + Phosphate + Isovaleryl-CoA -> ATP + CoA + Isovaleric acid  (cytosol)